Reactions with no subsystem in Halomonas salina B6
Subsystem of EMBL GEMs Halomonas salina B6, a genome-scale metabolic model of Halomonas salina B6. It holds 19 reactions and 10 genes.

1. Alcohol dehydrogenase (butanol) NADP depnedent (ALCD4y), EC 1.1.1, 1.1.1.-, 1.1.1.1
   NADP+ + Butanol => Butanal + H+ + NADPH  (cytosol)

2. Arsenate reductase (thioredoxin) (ASR2), EC 1.20.4.4
   Arsenate + Reduced thioredoxin => Arsenite + H2O + Oxidized thioredoxin  (cytosol)
   Genes: WP_040186111.1

3. CYSS2, EC 2.5.1.47
   O-Acetyl-L-serine + Thiosulfate => Acetate + S-Sulfo-L-cysteine  (cytosol)
   Genes: WP_040187414.1

4. 3 hydroxyacyl CoA dehydratase  3 hydroxydodecanoyl CoA (ECOAH5_2)
   (S)-3-Hydroxydodecanoyl-CoA <=> H2O + Trans Dodec 2 enoyl CoA  (cytosol)
   Genes: WP_040187664.1

5. Glutaredoxin reductase (GRXR), EC 1.8.4.2
   Glutaredoxin (oxidized) + 2 Reduced glutathione => Glutaredoxin (reduced) + Oxidized glutathione  (cytosol)
   Genes: WP_040186631.1 or WP_040187170.1

6. Glutathione peroxidase (GTHPe_1)
   Oxidized glutathione + 2 H2O <=> 2 Reduced glutathione + Hydrogen peroxide  (extracellular space)
   Genes: WP_040184198.1

7. 3 hydroxyacyl CoA dehydrogenase  acetoacetyl CoA (HACD1_2)
   Acetoacetyl-CoA + H+ + NADH <=> NAD+ + S 3 Hydroxybutyryl CoA  (cytosol)
   Genes: WP_040185810.1

8. 3 hydroxyacyl CoA dehydratase  3 hydroxybutanoyl CoA (ECOAH1_2)
   S 3 Hydroxybutyryl CoA <=> Crotonoyl-CoA + H2O  (cytosol)
   Genes: WP_040187664.1

9. 2-hydroxyhepta-2,4-diene-1,7-dioate isomerase (HHDDI_1)
   2-Hydroxyhepta-2-4-dienedioate <=> 2-Oxohept-3-ene-1,7-dioate  (cytosol)

10. 3-ketoacyl-CoA thiolase (KAT2), EC 2.3.1.9
   3-Oxohexanoyl-CoA + CoA => Acetyl-CoA + Butanoyl-CoA  (cytosol)
   Genes: WP_040186143.1 or WP_040187760.1

11. Hydroxymethylglutaryl CoA synthase (ir) (HMGCOASi), EC 2.3.3.10
   Acetoacetyl-CoA + Acetyl-CoA + H2O => CoA + H+ + Hydroxymethylglutaryl CoA  (cytosol)

12. 3-ketoacyl-CoA thiolase (KAT3), EC 2.3.1.9
   3-Oxooctanoyl-CoA + CoA => Acetyl-CoA + Hexanoyl-CoA (n-C6:0CoA)  (cytosol)
   Genes: WP_040187760.1

13. 3-ketoacyl-CoA thiolase (KAT4), EC 2.3.1.9
   3-Oxodecanoyl-CoA + CoA => Acetyl-CoA + Octanoyl-CoA (n-C8:0CoA)  (cytosol)
   Genes: WP_040187760.1

14. 3-ketoacyl-CoA thiolase (KAT5), EC 2.3.1.9
   3-Oxododecanoyl-CoA + CoA => Acetyl-CoA + Decanoyl-CoA (n-C10:0CoA)  (cytosol)
   Genes: WP_040187760.1

15. 3-ketoacyl-CoA thiolase (KAT6), EC 2.3.1.9
   3-Oxotetradecanoyl-CoA + CoA => Acetyl-CoA + Dodecanoyl-CoA (n-C12:0CoA)  (cytosol)
   Genes: WP_040187760.1

16. 3-ketoacyl-CoA thiolase (KAT7), EC 2.3.1.9
   3-Oxohexadecanoyl-CoA + CoA => Acetyl-CoA + Tetradecanoyl-CoA (n-C14:0CoA)  (cytosol)
   Genes: WP_040187760.1

17. Phosphonate hydrogenase (periplasm) (PPTHpp)
   H2O + Phosphonate => H2 + Phosphate  (periplasm)

18. Succinyldiaminopimelate transaminase (SDPTAi), EC 2.6.1.17
   L-Glutamate + N-Succinyl-2-L-amino-6-oxoheptanedioate => 2-Oxoglutarate + N-Succinyl-LL-2,6-diaminoheptanedioate  (cytosol)
   Genes: WP_040184205.1

19. Biomass reaction (Growth)
   0.000215957 10-Formyltetrahydrofolate + 0.497466 L-Alanine + 0.000215957 S-Adenosyl-L-methionine + 0.286451 L-Arginine + 0.233442 L-Asparagine + 0.233442 L-Aspartate + 52.4155 ATP + 0.00504062 Calcium + 0.00504062 Chloride + 0.000557809 CoA + 9.68419e-05 Co2+ + 0.129292 CTP + 0.000686609 Cu2+ + 0.0886878 L-Cysteine + 0.0253397 DATP + 0.0261638 DCTP + 0.0261638 DGTP + 0.0253397 DTTP + 0.000215957 FAD + 0.00650293 Fe2+ + 0.00756142 Fe3+ + 0.254849 L-Glutamine + 0.254849 L-Glutamate + 0.59329 Glycine + 0.208303 GTP + 47.0666 H2O + 0.0917461 L-Histidine + 0.281354 L-Isoleucine + 0.189029 Potassium + 0.436303 L-Leucine + 0.332324 L-Lysine + 0.148832 L-Methionine + 0.00840103 Magnesium + 0.000215957 5,10-Methylenetetrahydrofolate + 0.000669178 Mn2+ + 9.68419e-05 Menaquinol 8 + 0.00177318 NAD+ + 0.000432883 NADP+ + 0.179414 L-Phenylalanine + 0.214074 L-Proline + 0.000215957 Pyridoxal 5'-phosphate + 0.000215957 Riboflavin + 0.208977 L-Serine + 0.004201 Sulfate + 0.000215957 5,6,7,8-Tetrahydrofolate + 0.000215957 Thiamine diphosphate + 0.245675 L-Threonine + 0.0550478 L-Tryptophan + 0.133541 L-Tyrosine + 0.0968419 Undecaprenyl-diphospho-N-acetylmuramoyl-(N-acetylglucosamine)-L-ala-D-glu-meso-2,6-diaminopimeloyl-D-ala-D-ala + 0.139553 UTP + 0.409798 L-Valine + 0.000330231 Zinc => 52.2462 ADP + 52.2462 H+ + 52.242 Phosphate + 0.749462 Diphosphate  (cytosol)